Pathway: Histidine metabolism - Aquirhabdus parva
KEGG pathway mbah00340
Organism: Aquirhabdus parva (Prokaryotes > Bacteria > other Gammaproteobacteria > Aquirhabdus)
Projected from a reference pathway through KEGG orthologs, so not all of it need apply to this organism.
Class: Metabolism > Amino acid metabolism

## Histidine biosynthesis, PRPP => histidine (module M00026, complete in this genome)
Step 1: 5-Phospho-alpha-D-ribose 1-diphosphate <=> 1-(5-Phospho-D-ribosyl)-ATP. 1-(5-Phospho-D-ribosyl)-ATP + Diphosphate <=> ATP + 5-Phospho-alpha-D-ribose 1-diphosphate (R01071, EC 2.4.2.17). Catalysed by ATP phosphoribosyltransferase: HYN46_00755; ATP phosphoribosyltransferase regulatory subunit: HYN46_05700.
Step 2: 1-(5-Phospho-D-ribosyl)-ATP => Phosphoribosyl-AMP. 1-(5-Phospho-D-ribosyl)-ATP + H2O <=> Phosphoribosyl-AMP + Diphosphate (R04035, EC 3.6.1.31). Catalysed by phosphoribosyl-AMP cyclohydrolase / phosphoribosyl-ATP pyrophosphohydrolase: HYN46_00925.
Step 3: Phosphoribosyl-AMP => 5-(5-Phospho-D-ribosylaminoformimino)-1-(5-phosphoribosyl)-imidazole-4-carboxamide. Phosphoribosyl-AMP + H2O <=> 5-(5-Phospho-D-ribosylaminoformimino)-1-(5-phosphoribosyl)-imidazole-4-carboxamide (R04037, EC 3.5.4.19). Catalysed by phosphoribosyl-AMP cyclohydrolase / phosphoribosyl-ATP pyrophosphohydrolase: HYN46_00925.
Step 4: 5-(5-Phospho-D-ribosylaminoformimino)-1-(5-phosphoribosyl)-imidazole-4-carboxamide <=> N-(5'-Phospho-D-1'-ribulosylformimino)-5-amino-1-(5''-phospho-D-ribosyl)-4-imidazolecarboxamide (R04640, EC 5.3.1.16). Catalysed by phosphoribosylformimino-5-aminoimidazole carboxamide ribotide isomerase: hisA (HYN46_01805).
Step 5: N-(5'-Phospho-D-1'-ribulosylformimino)-5-amino-1-(5''-phospho-D-ribosyl)-4-imidazolecarboxamide => D-erythro-1-(Imidazol-4-yl)glycerol 3-phosphate. N-(5'-Phospho-D-1'-ribulosylformimino)-5-amino-1-(5''-phospho-D-ribosyl)-4-imidazolecarboxamide + L-Glutamine <=> D-erythro-1-(Imidazol-4-yl)glycerol 3-phosphate + 1-(5'-Phosphoribosyl)-5-amino-4-imidazolecarboxamide + L-Glutamate (R04558, EC 4.3.2.10). Catalysed by imidazole glycerol-phosphate synthase subunit HisF: HYN46_01780; imidazole glycerol-phosphate synthase subunit HisH: HYN46_01815.
Step 6: D-erythro-1-(Imidazol-4-yl)glycerol 3-phosphate => 3-(Imidazol-4-yl)-2-oxopropyl phosphate. D-erythro-1-(Imidazol-4-yl)glycerol 3-phosphate <=> 3-(Imidazol-4-yl)-2-oxopropyl phosphate + H2O (R03457, EC 4.2.1.19). Catalysed by imidazoleglycerol-phosphate dehydratase: HYN46_01820.
Step 7: 3-(Imidazol-4-yl)-2-oxopropyl phosphate <=> L-Histidinol phosphate. L-Histidinol phosphate + 2-Oxoglutarate <=> 3-(Imidazol-4-yl)-2-oxopropyl phosphate + L-Glutamate (R03243, EC 2.6.1.9). Catalysed by histidinol-phosphate aminotransferase: HYN46_00775, HYN46_08765, HYN46_05545.
Step 8: L-Histidinol phosphate => L-Histidinol. Reaction R03013. No gene is listed for this step.
Step 9: L-Histidinol => L-Histidinal. L-Histidinol + NAD+ <=> L-Histidinal + NADH + H+ (R03012, EC 1.1.1.23). Catalysed by histidinol dehydrogenase: hisD (HYN46_00770).
Step 10: L-Histidinal => L-Histidine. L-Histidinal + H2O + NAD+ <=> L-Histidine + NADH + H+ (R01163, EC 1.1.1.23). Catalysed by histidinol dehydrogenase: hisD.

## Further reactions
  Imidazole-4-acetaldehyde => Imidazole-4-acetate. Imidazole-4-acetaldehyde + NAD+ + H2O <=> Imidazole-4-acetate + NADH + H+ (R04065, EC 1.2.1.3). Catalysed by aldehyde dehydrogenase (NAD+): HYN46_09855.
  N-Methylhistamine => Methylimidazole acetaldehyde. N-Methylhistamine + H2O + Oxygen <=> Methylimidazole acetaldehyde + Ammonia + Hydrogen peroxide (R04674, EC 1.4.3.4). Catalysed by monoamine oxidase: HYN46_05395, HYN46_06955.

## Modules complete in this genome
  Histidine biosynthesis, PRPP => histidine (M00026)
